# Pinene, camphor and geraniol degradation - Actinoplanes missouriensis
KEGG pathway ams00907
Organism: Actinoplanes missouriensis (Prokaryotes > Bacteria > Actinomycetota > Actinoplanes)
Genes are placed on KEGG's reference pathway by orthology. The organism may not use every step.
Class: Metabolism > Metabolism of terpenoids and polyketides

## Reactions
* 3-Hydroxy-3-(4-methylpent-3-en-1-yl)glutaryl-CoA => 7-Methyl-3-oxo-6-octenoyl-CoA. 3-Hydroxy-3-(4-methylpent-3-en-1-yl)glutaryl-CoA <=> 7-Methyl-3-oxo-6-octenoyl-CoA + Acetate (R08090, EC 4.1.3.4). Catalysed by hydroxymethylglutaryl-CoA lyase: AMIS_260, AMIS_57490.
* 7-Methyl-3-oxo-6-octenoyl-CoA => 5-Methylhex-4-enoyl-CoA. 7-Methyl-3-oxo-6-octenoyl-CoA + CoA <=> 5-Methylhex-4-enoyl-CoA + Acetyl-CoA (R08091, EC 2.3.1.16). Catalysed by acetyl-CoA acyltransferase: AMIS_19320, AMIS_21660, AMIS_50070, AMIS_68340.
* (2E)-5-Methylhexa-2,4-dienoyl-CoA => 3-Hydroxy-5-methylhex-4-enoyl-CoA. (2E)-5-Methylhexa-2,4-dienoyl-CoA + H2O <=> 3-Hydroxy-5-methylhex-4-enoyl-CoA (R08093, EC 4.2.1.17). Catalysed by enoyl-CoA hydratase: AMIS_71500; 3-hydroxyacyl-CoA dehydrogenase / enoyl-CoA hydratase / 3-hydroxybutyryl-CoA epimerase: AMIS_60620.
* 3-Hydroxy-5-methylhex-4-enoyl-CoA => 5-Methyl-3-oxo-4-hexenoyl-CoA. 3-Hydroxy-5-methylhex-4-enoyl-CoA + NAD+ <=> 5-Methyl-3-oxo-4-hexenoyl-CoA + NADH + H+ (R08094, EC 1.1.1.35). Catalysed by 3-hydroxyacyl-CoA dehydrogenase / enoyl-CoA hydratase / 3-hydroxybutyryl-CoA epimerase: AMIS_60620.
* 5-Methyl-3-oxo-4-hexenoyl-CoA => 3-Methylcrotonyl-CoA. 5-Methyl-3-oxo-4-hexenoyl-CoA + CoA <=> 3-Methylcrotonyl-CoA + Acetyl-CoA (R08095, EC 2.3.1.16). Catalysed by acetyl-CoA acyltransferase: AMIS_19320, AMIS_21660, AMIS_50070, AMIS_68340.
* cis-2-Methyl-5-isopropylhexa-2,5-dienoyl-CoA => 3-Hydroxy-2,6-dimethyl-5-methylene-heptanoyl-CoA. cis-2-Methyl-5-isopropylhexa-2,5-dienoyl-CoA + H2O <=> 3-Hydroxy-2,6-dimethyl-5-methylene-heptanoyl-CoA (R06411, EC 4.2.1.17). Catalysed by enoyl-CoA hydratase: AMIS_71500; 3-hydroxyacyl-CoA dehydrogenase / enoyl-CoA hydratase / 3-hydroxybutyryl-CoA epimerase: AMIS_60620.
* trans-2-Methyl-5-isopropylhexa-2,5-dienoyl-CoA => 3-Hydroxy-2,6-dimethyl-5-methylene-heptanoyl-CoA. trans-2-Methyl-5-isopropylhexa-2,5-dienoyl-CoA + H2O <=> 3-Hydroxy-2,6-dimethyl-5-methylene-heptanoyl-CoA (R06412, EC 4.2.1.17). Catalysed by enoyl-CoA hydratase: AMIS_71500; 3-hydroxyacyl-CoA dehydrogenase / enoyl-CoA hydratase / 3-hydroxybutyryl-CoA epimerase: AMIS_60620.
